Amino acid metabolism > degradation > branched-chain amino acid > acyl-CoA dehydrogenase oxidation > ETF electron transfer flavoprotein heterodimer > subunit beta
Capsicum annuum, MapMan bin assignment (PLAZA 5.0)

Identifier: 4.2.7.8.1.2
Parent bin: Amino acid metabolism > degradation > branched-chain amino acid > acyl-CoA dehydrogenase oxidation > ETF electron transfer flavoprotein heterodimer

Genes assigned to this bin (1):
- CAN.G793.35
